Isopentenyl diphosphate biosynthesis via DXP pathway in Agrococcus jejuensis

Class: Isoprenoid biosynthesis. Proteins placed by automatic annotation (unreviewed entries).

Sub-pathway: isopentenyl diphosphate from 1-deoxy-D-xylulose 5-phosphate
Step 1 of 6: 1-deoxy-D-xylulose-5-phosphate reductoisomerase (EC 1.1.1.267). Genes: dxr (SAMN04489720_0515, A0A1G8AUE1)
  2-C-methyl-D-erythritol 4-phosphate + NADP(+) = 1-deoxy-D-xylulose 5-phosphate + NADPH + H(+) [RHEA:13717]
Step 3 of 6: 4-(cytidine 5'-diphospho)-2-C-methyl-D-erythritol kinase (EC 2.7.1.148). Genes: ispE (SAMN04489720_0702, A0A1G8B704)
  4-CDP-2-C-methyl-D-erythritol + ATP = 4-CDP-2-C-methyl-D-erythritol 2-phosphate + ADP + H(+) [RHEA:18437]
Step 4 of 6: 2-C-methyl-D-erythritol 2,4-cyclodiphosphate synthase (EC 4.6.1.12); 2-C-methyl-D-erythritol 4-phosphate cytidylyltransferase (EC 2.7.7.60). Genes: ispDF (SAMN04489720_0817, A0A1G8BAR5)
  4-CDP-2-C-methyl-D-erythritol 2-phosphate = 2-C-methyl-D-erythritol 2,4-cyclic diphosphate + CMP [RHEA:23864]
  2-C-methyl-D-erythritol 4-phosphate + CTP + H(+) = 4-CDP-2-C-methyl-D-erythritol + diphosphate [RHEA:13429]
Step 5 of 6: (E)-4-hydroxy-3-methylbut-2-enyl-diphosphate synthase (flavodoxin) (EC 1.17.7.3). Genes: ispG (SAMN04489720_0511, A0A1G8AS09)
  (2E)-4-hydroxy-3-methylbut-2-enyl diphosphate + oxidized [flavodoxin] + H2O + 2 H(+) = 2-C-methyl-D-erythritol 2,4-cyclic diphosphate + reduced [flavodoxin] [RHEA:43604]
Step 6 of 6: 4-hydroxy-3-methylbut-2-enyl diphosphate reductase (EC 1.17.7.4). Genes: ispH (SAMN04489720_0659, A0A1G8B4Q3)
  dimethylallyl diphosphate + 2 oxidized [2Fe-2S]-[ferredoxin] + H2O = (2E)-4-hydroxy-3-methylbut-2-enyl diphosphate + 2 reduced [2Fe-2S]-[ferredoxin] + 2 H(+) [RHEA:24825]
  isopentenyl diphosphate + 2 oxidized [2Fe-2S]-[ferredoxin] + H2O = (2E)-4-hydroxy-3-methylbut-2-enyl diphosphate + 2 reduced [2Fe-2S]-[ferredoxin] + 2 H(+) [RHEA:24488]
